Organism: Oropetium thomaeum
Source: MapMan bin assignment (PLAZA 5.0)

Genes assigned to this bin (13):
Ot_Chr10_g16949, Ot_Chr3_g07151, Ot_Chr4_g00929, Ot_Chr4_g01239, Ot_Chr4_g07637, Ot_Chr4_g22569, Ot_Chr4_gn35410, Ot_Chr5_g05459, Ot_Chr5_g15351, Ot_Chr5_gn35909, Ot_Chr5_gn36315, Ot_Chr7_g16546, Ot_Chr7_g22532

MapMan bin: Phytohormone action > signalling peptides > CRP (cysteine-rich-peptide) category > RALF/RALFL-peptide activity > RALF-peptide receptor (CrRLK1L)
Identifier: 11.10.2.4.2
Parent bin: Phytohormone action > signalling peptides > CRP (cysteine-rich-peptide) category > RALF/RALFL-peptide activity
